Organism: Aneurinibacillus soli. Proteins placed by automatic annotation (unreviewed entries).

Member: phenylacetate--CoA ligase (EC 6.2.1.30). Genes: CB4_01022 (A0A0U5ASQ7), CB4_03657 (A0A0U5B0E8)
  2-phenylacetate + ATP + CoA = phenylacetyl-CoA + AMP + diphosphate [RHEA:20956]

Pathway: phenylacetate degradation (aromatic compound metabolism) in Aneurinibacillus soli.
